Organism: Acinetobacter tjernbergiae DSM 14971 = CIP 107465. Proteins placed by automatic annotation (unreviewed entries).

Member: diacylglycerol O-acyltransferase (EC 2.3.1.20). Genes: F990_02105 (V2V2Q7)
  an acyl-CoA + a 1,2-diacyl-sn-glycerol = a triacyl-sn-glycerol + CoA [RHEA:10868]

Pathway: triacylglycerol biosynthesis (glycerolipid metabolism) in Acinetobacter tjernbergiae DSM 14971 = CIP 107465.
